A KEGG organism pathway
Organism: Staphylococcus pasteuri (Prokaryotes > Bacteria > Bacilli > Staphylococcus)
The steps and any description are KEGG's general ones. This genome's genes are matched to them by orthology.

Reaction sequence 1
(1) Dimethylallyl diphosphate + Isopentenyl diphosphate => Geranyl diphosphate. Dimethylallyl diphosphate + Isopentenyl diphosphate <=> Diphosphate + Geranyl diphosphate (R01658, EC 2.5.1.1). Catalysed by geranylgeranyl diphosphate synthase, type II: STP1_0097.
(2) Geranyl diphosphate + Isopentenyl diphosphate => trans,trans-Farnesyl diphosphate. Geranyl diphosphate + Isopentenyl diphosphate <=> Diphosphate + trans,trans-Farnesyl diphosphate (R02003, EC 2.5.1.10). Catalysed by geranylgeranyl diphosphate synthase, type II: STP1_0097.
(3) trans,trans-Farnesyl diphosphate + Isopentenyl diphosphate => Geranylgeranyl diphosphate. trans,trans-Farnesyl diphosphate + Isopentenyl diphosphate <=> Diphosphate + Geranylgeranyl diphosphate (R02061, EC 2.5.1.29). Catalysed by geranylgeranyl diphosphate synthase, type II: STP1_0097.

Reaction sequence 2 (genes listed for only part of it)
(1) Acetyl-CoA <=> Acetoacetyl-CoA. 2 Acetyl-CoA <=> CoA + Acetoacetyl-CoA (R00238, EC 2.3.1.9). Catalysed by acetyl-CoA C-acetyltransferase: STP1_1451.
(2) Acetoacetyl-CoA + Acetyl-CoA => (S)-3-Hydroxy-3-methylglutaryl-CoA. (S)-3-Hydroxy-3-methylglutaryl-CoA + CoA <=> Acetyl-CoA + H2O + Acetoacetyl-CoA (R01978, EC 2.3.3.10). Catalysed by hydroxymethylglutaryl-CoA synthase: STP1_1046.
(3) (S)-3-Hydroxy-3-methylglutaryl-CoA => (R)-Mevalonate. Reaction R02082. No gene is listed for this step.
(4) (R)-Mevalonate => (R)-5-Phosphomevalonate. ATP + (R)-Mevalonate <=> ADP + (R)-5-Phosphomevalonate (R02245, EC 2.7.1.36). Catalysed by mevalonate kinase: STP1_1676.
(5) (R)-5-Phosphomevalonate => (R)-5-Diphosphomevalonate. ATP + (R)-5-Phosphomevalonate <=> ADP + (R)-5-Diphosphomevalonate (R03245, EC 2.7.4.2). Catalysed by phosphomevalonate kinase: STP1_1678.
(6) (R)-5-Diphosphomevalonate => Isopentenyl diphosphate. ATP + (R)-5-Diphosphomevalonate <=> ADP + Orthophosphate + Isopentenyl diphosphate + CO2 (R01121, EC 4.1.1.33). Catalysed by diphosphomevalonate decarboxylase: STP1_1677.
(7) Isopentenyl diphosphate <=> Dimethylallyl diphosphate (R01123, EC 5.3.3.2). Catalysed by isopentenyl-diphosphate Delta-isomerase: STP1_0836.

Further reactions
- (S)-3-Hydroxy-3-methylglutaryl-CoA <=> (R)-Mevalonate. (R)-Mevalonate + CoA + 2 NAD+ <=> (S)-3-Hydroxy-3-methylglutaryl-CoA + 2 NADH + 2 H+ (R02081, EC 1.1.1.88). Catalysed by hydroxymethylglutaryl-CoA reductase: STP1_1045.
- 4-(Cytidine 5'-diphospho)-2-C-methyl-D-erythritol => 2-Phospho-4-(cytidine 5'-diphospho)-2-C-methyl-D-erythritol. 4-(Cytidine 5'-diphospho)-2-C-methyl-D-erythritol + ATP <=> 2-Phospho-4-(cytidine 5'-diphospho)-2-C-methyl-D-erythritol + ADP (R05634, EC 2.7.1.148). Catalysed by 4-diphosphocytidyl-2-C-methyl-D-erythritol kinase: STP1_1576.
- trans,trans-Farnesyl diphosphate => di-trans,poly-cis-Undecaprenyl diphosphate. trans,trans-Farnesyl diphosphate + 8 Isopentenyl diphosphate <=> di-trans,poly-cis-Undecaprenyl diphosphate + 8 Diphosphate (R06447, EC 2.5.1.31). Catalysed by undecaprenyl diphosphate synthase: STP1_2290.
- trans,trans-Farnesyl diphosphate => all-trans-Heptaprenyl diphosphate. trans,trans-Farnesyl diphosphate + 4 Isopentenyl diphosphate <=> all-trans-Heptaprenyl diphosphate + 4 Diphosphate (R09247, EC 2.5.1.30). Catalysed by heptaprenyl diphosphate synthase component 1: STP1_0058; heptaprenyl diphosphate synthase component 2: STP1_0056.

Compounds on the reference map, across all species
Pyruvate; Acetyl-CoA; D-Glyceraldehyde 3-phosphate; Isopentenyl diphosphate; Dimethylallyl diphosphate; Acetoacetyl-CoA; Geranyl diphosphate; Geranylgeranyl diphosphate; (S)-3-Hydroxy-3-methylglutaryl-CoA; (R)-Mevalonate; trans,trans-Farnesyl diphosphate; (R)-5-Phosphomevalonate; (2E,6E)-Farnesol; (R)-5-Diphosphomevalonate; all-trans-Hexaprenyl diphosphate; cis-1,4-Polyisoprene; 2-trans,6-trans-Farnesal; all-trans-Nonaprenyl diphosphate; all-trans-Octaprenyl diphosphate; all-trans-Heptaprenyl diphosphate; Protein C-terminal S-farnesyl-L-cysteine; di-trans,poly-cis-Undecaprenyl diphosphate; Protein C-terminal S-farnesyl-L-cysteine methyl ester; Phytyl diphosphate; ditrans,polycis-Polyprenyl diphosphate; Polyprenol; 2-C-Methyl-D-erythritol 4-phosphate; 4-(Cytidine 5'-diphospho)-2-C-methyl-D-erythritol; 2-Phospho-4-(cytidine 5'-diphospho)-2-C-methyl-D-erythritol; 1-Deoxy-D-xylulose 5-phosphate; 2-C-Methyl-D-erythritol 2,4-cyclodiphosphate; 1-Hydroxy-2-methyl-2-butenyl 4-diphosphate; Isoprene; 2-cis,6-trans-Farnesyl diphosphate; all-trans-Decaprenyl diphosphate; trans,octacis-Decaprenyl diphosphate; Farnesylcysteine; 2-cis,6-cis-Farnesyl diphosphate; tritrans,heptacis-Undecaprenyl diphosphate; trans,polycis-Polyprenyl diphosphate; S-Farnesyl protein; trans,trans-Farnesyl phosphate; Isopentenyl phosphate; (R)-Mevalonate 3-phosphate; (R)-Mevalonate 3,5-bisphosphate; trans-Anhydromevalonate 5-phosphate

The pathway described above: Terpenoid backbone biosynthesis - Staphylococcus pasteuri
KEGG pathway spas00900
Class: Metabolism > Metabolism of terpenoids and polyketides

Terpenoids, also known as isoprenoids, are a large class of natural products consisting of isoprene (C5) units. There are two biosynthetic pathways, the mevalonate pathway and the non-mevalonate pathway or the MEP/DOXP pathway, for the terpenoid building blocks: isopentenyl diphosphate (IPP) and dimethylallyl diphosphate (DMAPP). The action of prenyltransferases then generates higher-order building blocks: geranyl diphosphate (GPP), farsenyl diphosphate (FPP), and geranylgeranyl diphosphate (GGPP), which are the precursors of monoterpenoids (C10), sesquiterpenoids (C15), and diterpenoids (C20), respectively. Condensation of these building blocks gives rise to the precursors of sterols (C30) and carotenoids (C40). The MEP/DOXP pathway is absent in higher animals and fungi, but in green plants the MEP/DOXP and mevalonate pathways co-exist in separate cellular compartments. The MEP/DOXP pathway, operating in the plastids, is responsible for the formation of essential oil monoterpenes and linalyl acetate, some sesquiterpenes, diterpenes, and carotenoids and phytol. The mevalonate pathway, operating in the cytosol, gives rise to triterpenes, sterols, and most sesquiterpenes.

Modules complete in this genome
- C10-C20 isoprenoid biosynthesis, bacteria (M00364)

Related pathways
- Glycolysis / Gluconeogenesis; Ubiquinone and other terpenoid-quinone biosynthesis; Cysteine and methionine metabolism; Carotenoid biosynthesis
